# Cornified envelope formation - Microterricola viridarii
KEGG pathway mvd04382
Organism: Microterricola viridarii (Prokaryotes > Bacteria > Actinomycetota > Microterricola)
The steps and any description are KEGG's general ones. This genome's genes are matched to them by orthology.
Class: Organismal Systems > Development and regeneration

Genes:
* AWU67_08280: aminopeptidase [K01372; EC 3.4.22.40]
* AWU67_16745: histidine ammonia-lyase [K01745; EC 4.3.1.3]
